3-deoxy-D-manno-octulosonate biosynthesis in Polaromonas vacuolata

Class: Carbohydrate biosynthesis. Proteins placed by automatic annotation (unreviewed entries).

Sub-pathway: 3-deoxy-D-manno-octulosonate from D-ribulose 5-phosphate
Step 2 of 3: 3-deoxy-8-phosphooctulonate synthase (EC 2.5.1.55). Genes: kdsA (HC248_02036, A0A6H2HB76)
  D-arabinose 5-phosphate + phosphoenolpyruvate + H2O = 3-deoxy-alpha-D-manno-2-octulosonate-8-phosphate + phosphate [RHEA:14053]
